Tetrahydrofolate biosynthesis in Sporosarcina globispora

Class: Cofactor biosynthesis. Proteins placed by automatic annotation (unreviewed entries).

Sub-pathway: 2-amino-4-hydroxy-6-hydroxymethyl-7,8-dihydropteridine diphosphate from 7,8-dihydroneopterin triphosphate
Step 3 of 4: dihydroneopterin aldolase (EC 4.1.2.25). Genes: AF332_02825 (A0A0M0G8I7)
  7,8-dihydroneopterin = 6-hydroxymethyl-7,8-dihydropterin + glycolaldehyde [RHEA:10540]
Step 4 of 4: 2-amino-4-hydroxy-6-hydroxymethyldihydropteridine diphosphokinase (EC 2.7.6.3). Genes: AF332_02820 (A0A0M0G8T6)
  6-hydroxymethyl-7,8-dihydropterin + ATP = (7,8-dihydropterin-6-yl)methyl diphosphate + AMP + H(+) [RHEA:11412]

Sub-pathway: 7,8-dihydrofolate from 2-amino-4-hydroxy-6-hydroxymethyl-7,8-dihydropteridine diphosphate and 4-aminobenzoate
Step 1 of 2: dihydropteroate synthase (EC 2.5.1.15). Genes: AF332_02830 (A0A0M0G7T6)
  (7,8-dihydropterin-6-yl)methyl diphosphate + 4-aminobenzoate = 7,8-dihydropteroate + diphosphate [RHEA:19949]

Sub-pathway: 5,6,7,8-tetrahydrofolate from 7,8-dihydrofolate
Step 1 of 1: dihydrofolate reductase (EC 1.5.1.3). Genes: AF332_12210 (A0A0M0GDK8)
  (6S)-5,6,7,8-tetrahydrofolate + NADP(+) = 7,8-dihydrofolate + NADPH + H(+) [RHEA:15009]

Not placed at a step:
Other members. Genes: AF332_12015 (A0A0M0GDI3)
